Thiamine diphosphate biosynthesis in Bradyrhizobium ivorense

Class: Cofactor biosynthesis. Proteins placed by automatic annotation (unreviewed entries).

Sub-pathway: thiamine phosphate from 4-amino-2-methyl-5-diphosphomethylpyrimidine and 4-methyl-5-(2-phosphoethyl)-thiazole
Step 1 of 1: thiamine phosphate synthase (EC 2.5.1.3). Genes: thiE_2 (CI1B_70910, A0A508TUI6)
  4-methyl-5-(2-phosphooxyethyl)-thiazole + 4-amino-2-methyl-5-(diphosphooxymethyl)pyrimidine + H(+) = thiamine phosphate + diphosphate [RHEA:22328]
  2-[(2R,5Z)-2-carboxy-4-methylthiazol-5(2H)-ylidene]ethyl phosphate + 4-amino-2-methyl-5-(diphosphooxymethyl)pyrimidine + 2 H(+) = thiamine phosphate + CO2 + diphosphate [RHEA:47844]
  2-(2-carboxy-4-methylthiazol-5-yl)ethyl phosphate + 4-amino-2-methyl-5-(diphosphooxymethyl)pyrimidine + 2 H(+) = thiamine phosphate + CO2 + diphosphate [RHEA:47848]

Sub-pathway: thiamine diphosphate from thiamine phosphate
Step 1 of 1: thiamine-phosphate kinase (EC 2.7.4.16). Genes: thiL (CI1B_57880, A0A508TLM4)
  thiamine phosphate + ATP = thiamine diphosphate + ADP [RHEA:15913]

Not placed at a step:
Member: phosphomethylpyrimidine synthase (EC 4.1.99.17). Genes: thiC (CI1B_70920, A0A508TU11)
  5-amino-1-(5-phospho-beta-D-ribosyl)imidazole + S-adenosyl-L-methionine = 4-amino-2-methyl-5-(phosphooxymethyl)pyrimidine + CO + 5'-deoxyadenosine + formate + L-methionine + 3 H(+) [RHEA:24840]
Member: thiazole synthase (EC 2.8.1.10). Genes: thiG (CI1B_70900, A0A508TTW0)
  [ThiS sulfur-carrier protein]-C-terminal-Gly-aminoethanethioate + 2-iminoacetate + 1-deoxy-D-xylulose 5-phosphate = [ThiS sulfur-carrier protein]-C-terminal Gly-Gly + 2-[(2R,5Z)-2-carboxy-4-methylthiazol-5(2H)-ylidene]ethyl phosphate + 2 H2O + H(+) [RHEA:26297]
Member: aminopyrimidine aminohydrolase (EC 3.5.99.2). Genes: tenA (CI1B_47980, A0A508TFP1)
  4-amino-5-aminomethyl-2-methylpyrimidine + H2O = 4-amino-5-hydroxymethyl-2-methylpyrimidine + NH4(+) [RHEA:31799]
  thiamine + H2O = 5-(2-hydroxyethyl)-4-methylthiazole + 4-amino-5-hydroxymethyl-2-methylpyrimidine + H(+) [RHEA:17509]
Other members. Genes: thiD (CI1B_66980, A0A508TQY2)
